MapMan bin: RNA biosynthesis > organelle machinery > RNA polymerase activities > plastid-encoded RNA polymerase (PEP) complex > essential co-factor components > component PAP2/TAC2
Species: Elaeis guineensis
Database: MapMan bin assignment (PLAZA 5.0)
Identifier: 15.6.1.2.2.2
Parent bin: RNA biosynthesis > organelle machinery > RNA polymerase activities > plastid-encoded RNA polymerase (PEP) complex > essential co-factor components

Genes assigned to this bin (1):
- p5.00_sc00080_p0037
